Chromatin organisation > post-translational histone modification > histone arginine methylation > histone methylase (PRMT1)
Eucalyptus grandis, MapMan bin assignment (PLAZA 5.0)

Identifier: 12.3.4.1
Parent bin: Chromatin organisation > post-translational histone modification > histone arginine methylation

Genes assigned to this bin (1):
- Eucgr.C03665
